PD-L1 expression and PD-1 checkpoint pathway in cancer - Ursus americanus (American black bear)
KEGG pathway uar05235
Organism: Ursus americanus (American black bear) (Eukaryotes > Animals > Mammals > Carnivora)
Genes are placed on KEGG's reference pathway by orthology. The organism may not use every step.
Class: Human Diseases > Cancer: overview

Interactions and regulation (reference wiring, genes placed by orthology):
  Key: -> activation, -| inhibition, => induced expression, =| repressed expression, --- binding, -+- dissociation, ..> indirect effect, -/- lost interaction, ... state change.
  HIF1A => CD274
  EGF -> EGFR
  EGFR -> HRAS/KRAS/NRAS; PIK3CD group (PIK3CD, PIK3CA, PIK3CB, PIK3R2, PIK3R3, PIK3R1)
  PIK3CD group -> Phosphatidylinositol-3,4,5-trisphosphate
  Phosphatidylinositol-3,4,5-trisphosphate -> AKT2/AKT3/AKT1
  AKT2/AKT3/AKT1 -> CHUK/IKBKB/IKBKG (phosphorylation)
  AKT2/AKT3/AKT1 -> MTOR (indirect effect)
  MTOR -> RPS6KB1/RPS6KB2 (phosphorylation)
  CHUK/IKBKB/IKBKG phosphorylates NFKBIB/NFKBIA/NFKBIE
  NFKBIB/NFKBIA/NFKBIE -+- NFKB1/RELA
  NFKB1/RELA => CD274
  HRAS/KRAS/NRAS -> RAF1
  RAF1 -> MAP2K1/MAP2K2 (phosphorylation)
  MAP2K1/MAP2K2 -> MAPK3/MAPK1 (phosphorylation)
  MAPK3/MAPK1 -> FOS/JUN
  FOS/JUN => CD274
  EML4/ALK -> HRAS/KRAS/NRAS; PIK3CD group
  PTEN -/- Phosphatidylinositol-3,4,5-trisphosphate
  IFNG -> IFNGR1/IFNGR2
  IFNGR1/IFNGR2 -> HRAS/KRAS/NRAS; PIK3CD group; JAK1/JAK2
  JAK1/JAK2 -> STAT1/STAT3 (phosphorylation)
  STAT1/STAT3 => CD274
  TLR2/TLR4/TWF2 -> the complex of MYD88 + TIRAP; the complex of TICAM1 + TICAM2
  the complex of MYD88 + TIRAP -> TRAF6 (indirect effect)
  TRAF6 -> MAP2K1/MAP2K2 (indirect effect)
  MAPK3/MAPK1 -> NFATC1/NFATC2/NFATC3
  NFATC1/NFATC2/NFATC3 => CD274
  the complex of TICAM1 + TICAM2 -> CHUK/IKBKB/IKBKG (indirect effect)
  NFKB1/RELA -+- NFKBIB/NFKBIA/NFKBIE
  CD274 -> PDCD1
  PDCD1 --- PTPN6/PTPN11/123792708 [PTPN11]
  PTPN6/PTPN11/123792708 [PTPN11] => BATF2/BATF3/BATF (indirect effect)
  PTPN6/PTPN11/123792708 [PTPN11] -| CSNK2A2/CSNK2A1/CSNK2B (indirect effect)
  PTPN6/PTPN11/123792708 [PTPN11] -| PRKCQ
  PTPN6/PTPN11/123792708 [PTPN11] -| PIK3CD group; ZAP70; MAPK3/MAPK1 (dephosphorylation)
  CSNK2A2/CSNK2A1/CSNK2B -| PTEN
  PTEN -| Phosphatidylinositol-3,4,5-trisphosphate (dephosphorylation)
  ZAP70 -> LAT (phosphorylation)
  LAT --- PLCG1
  PLCG1 -> D-myo-Inositol 1,4,5-trisphosphate; Diacylglycerol
  Diacylglycerol -> RASGRP1
  RASGRP1 -> HRAS/KRAS/NRAS
  MAPK3/MAPK1 -> FOS/JUN (phosphorylation)
  AKT2/AKT3/AKT1 -> JUN
  JUN -> FOS/JUN
  PRKCQ -> NFKB1/RELA
  CD4 --- LCK
  LCK -> ZAP70 (phosphorylation)
  CD247 -> PIK3CD group (indirect effect)
  CD247 -> MAP3K3
  MAP3K3 -> MAP2K3; MAP2K6 (phosphorylation)
  MAP2K6 -> MAPK13 group (MAPK13, MAPK14, MAPK12, MAPK11) (phosphorylation)
  MAP2K3 -> MAPK13 group (phosphorylation)
  Calcium cation -> PPP3CC group (PPP3CC, PPP3CB, PPP3CA, PPP3R2, PPP3R1); RASGRP1
  PPP3CC group -> NFATC2/NFATC1/NFATC3 (dephosphorylation)
  CD28 -> PIK3CD group; PRKCQ

Genes:
  PIK3CD (123779078): phosphatidylinositol 4,5-bisphosphate 3-kinase catalytic subunit delta isoform isoform X1 [K00922; EC 2.7.1.153]
  PIK3CA (123786407): phosphatidylinositol 4,5-bisphosphate 3-kinase catalytic subunit alpha isoform [K00922; EC 2.7.1.153]
  PIK3CB (123788422): phosphatidylinositol 4,5-bisphosphate 3-kinase catalytic subunit beta isoform isoform X1 [K00922; EC 2.7.1.153]
  PTEN (123795550): phosphatidylinositol 3,4,5-trisphosphate 3-phosphatase and dual-specificity protein phosphatase PTEN [K01110; EC 3.1.3.16, 3.1.3.48, 3.1.3.67]
  PLCG1 (123796994): 1-phosphatidylinositol 4,5-bisphosphate phosphodiesterase gamma-1 isoform X1 [K01116; EC 3.1.4.11]
  NFKB1 (123788912): nuclear factor NF-kappa-B p105 subunit isoform X1 [K02580]
  NFKBIB (123784386): NF-kappa-B inhibitor beta isoform X1 [K02581]
  PIK3R2 (123779926): phosphatidylinositol 3-kinase regulatory subunit beta [K02649]
  PIK3R3 (123793748): phosphatidylinositol 3-kinase regulatory subunit gamma isoform X1 [K02649]
  PIK3R1 (123800228): phosphatidylinositol 3-kinase regulatory subunit alpha isoform X1 [K02649]
  HRAS (123775506): GTPase HRas isoform X1 [K02833]
  CSNK2A2 (123798458): casein kinase II subunit alpha' isoform X1 [K03097; EC 2.7.11.1]
  CSNK2A1 (123798805): casein kinase II subunit alpha isoform X1 [K03097; EC 2.7.11.1]
  CSNK2B (123791006): casein kinase II subunit beta [K03115]
  TRAF6 (123799411): TNF receptor-associated factor 6 [K03175; EC 2.3.2.27]
  PPP3CC (123777460): serine/threonine-protein phosphatase 2B catalytic subunit gamma isoform isoform X1 [K04348; EC 3.1.3.16]
  PPP3CB (123782828): serine/threonine-protein phosphatase 2B catalytic subunit beta isoform isoform X1 [K04348; EC 3.1.3.16]
  PPP3CA (123788880): serine/threonine-protein phosphatase 2B catalytic subunit alpha isoform isoform X1 [K04348; EC 3.1.3.16]
  RASGRP1 (123804087): RAS guanyl-releasing protein 1 [K04350]
  EGF (123793362): LOW QUALITY PROTEIN: pro-epidermal growth factor [K04357]
  EGFR (123786270): epidermal growth factor receptor isoform X1 [K04361; EC 2.7.10.1]
  RAF1 (123802053): RAF proto-oncogene serine/threonine-protein kinase isoform X1 [K04366; EC 2.7.11.1]
  MAP2K1 (123800861): dual specificity mitogen-activated protein kinase kinase 1 isoform X1 [K04368; EC 2.7.12.2]
  MAP2K2 (123796818): dual specificity mitogen-activated protein kinase kinase 2 [K04369; EC 2.7.12.2]
  MAPK3 (123784602): mitogen-activated protein kinase 3 [K04371; EC 2.7.11.24]
  MAPK1 (123795639): mitogen-activated protein kinase 1 [K04371; EC 2.7.11.24]
  FOS (123798968): proto-oncogene c-Fos [K04379]
  MAP3K3 (123802932): mitogen-activated protein kinase kinase kinase 3 isoform X1 [K04421; EC 2.7.11.25]
  MAP2K3 (123779716): dual specificity mitogen-activated protein kinase kinase 3 [K04432; EC 2.7.12.2]
  MAP2K6 (123803240): dual specificity mitogen-activated protein kinase kinase 6 isoform X1 [K04433; EC 2.7.12.2]
  MAPK13 (123776209): mitogen-activated protein kinase 13 [K04441; EC 2.7.11.24]
  MAPK14 (123776212): mitogen-activated protein kinase 14 isoform X1 [K04441; EC 2.7.11.24]
  MAPK12 (123803776): mitogen-activated protein kinase 12 [K04441; EC 2.7.11.24]
  MAPK11 (123803793): mitogen-activated protein kinase 11 [K04441; EC 2.7.11.24]
  NFATC1 (123787495): nuclear factor of activated T-cells, cytoplasmic 1 isoform X1 [K04446]
  JAK2 (123776417): tyrosine-protein kinase JAK2 isoform X1 [K04447; EC 2.7.10.2]
  JUN (123795376): transcription factor AP-1 [K04448]
  AKT2 (123784096): RAC-beta serine/threonine-protein kinase isoform X1 [K04456; EC 2.7.11.1]
  AKT3 (123791373): RAC-gamma serine/threonine-protein kinase isoform X1 [K04456; EC 2.7.11.1]
  AKT1 (123793473): RAC-alpha serine/threonine-protein kinase isoform X1 [K04456; EC 2.7.11.1]
  CHUK (123795860): LOW QUALITY PROTEIN: inhibitor of nuclear factor kappa-B kinase subunit alpha [K04467; EC 2.7.11.10]
  IFNG (123787294): interferon gamma [K04687]
  RPS6KB1 (123777184): ribosomal protein S6 kinase beta-1 isoform X1 [K04688; EC 2.7.11.1]
  RPS6KB2 (123778404): ribosomal protein S6 kinase beta-2 isoform X1 [K04688; EC 2.7.11.1]
  STAT3 (123781851): signal transducer and activator of transcription 3 isoform X1 [K04692]
  MYD88 (123792836): myeloid differentiation primary response protein MyD88 [K04729]
  NFKBIA (123793902): NF-kappa-B inhibitor alpha [K04734]
  RELA (123778302): transcription factor p65 [K04735]
  ALK (123799871): ALK tyrosine kinase receptor [K05119; EC 2.7.10.1]
  IFNGR1 (123803346): interferon gamma receptor 1 [K05132]
  IFNGR2 (123784207): interferon gamma receptor 2 isoform X1 [K05133]
  TIRAP (123792727): toll-interleukin 1 receptor (TIR) domain-containing adaptor protein [K05403]
  TICAM2 (123790445): TRIF-related adaptor molecule [K05409]
  PTPN6 (123781556): tyrosine-protein phosphatase non-receptor type 6 isoform X1 [K05697; EC 3.1.3.48]
  TICAM1 (123796797): TIR domain-containing adapter molecule 1 [K05842]
  LCK (123782388): tyrosine-protein kinase Lck isoform X1 [K05856; EC 2.7.10.2]
  NFKBIE (123795053): NF-kappa-B inhibitor epsilon [K05872]
  PPP3R2 (123781022): calcineurin subunit B type 2 [K06268]
  PPP3R1 (123786008): calcineurin subunit B type 1 isoform X1 [K06268]
  CD3D (123792618): T-cell surface glycoprotein CD3 delta chain isoform X1 [K06450]
  CD3E (123792617): T-cell surface glycoprotein CD3 epsilon chain [K06451]
  CD3G (123792619): T-cell surface glycoprotein CD3 gamma chain [K06452]
  CD247 (123792626): T-cell surface glycoprotein CD3 zeta chain isoform X1 [K06453]
  CD4 (123781683): T-cell surface glycoprotein CD4 isoform X1 [K06454]
  CD28 (123798321): T-cell-specific surface glycoprotein CD28 [K06470]
  PDCD1 (123791252): programmed cell death protein 1 [K06744]
  CD274 (123776499): programmed cell death 1 ligand 1 [K06745]
  MTOR (123779112): LOW QUALITY PROTEIN: serine/threonine-protein kinase mTOR [K07203; EC 2.7.11.1]
  IKBKB (123780295): inhibitor of nuclear factor kappa-B kinase subunit beta isoform X1 [K07209; EC 2.7.11.10]
  IKBKG (123791737): NF-kappa-B essential modulator-like [K07210]
  PTPN11 (123778834): tyrosine-protein phosphatase non-receptor type 11 isoform X1 [K07293; EC 3.1.3.48]
  123792708: tyrosine-protein phosphatase non-receptor type 11-like [K07293; EC 3.1.3.48]
  ZAP70 (123776049): tyrosine-protein kinase ZAP-70 [K07360; EC 2.7.10.2]
  LAT (123784581): linker for activation of T-cells family member 1 isoform X1 [K07362]
  KRAS (123801699): GTPase KRas isoform X1 [K07827]
  NRAS (123795037): GTPase NRas [K07828]
  HIF1A (123800588): hypoxia-inducible factor 1-alpha isoform X1 [K08268]
  BATF2 (123778323): ATF-like basic leucine zipper transcriptional factor [K09034]
  BATF3 (123785838): ATF-like basic leucine zipper transcriptional factor [K09034]
  BATF (123798964): ATF-like basic leucine zipper transcriptional factor [K09034]
  TLR2 (123793207): toll-like receptor 2 [K10159]
  TLR4 (123788027): toll-like receptor 4 [K10160]
  TWF2 (123798725): toll-like receptor 9 [K10161]
  JAK1 (123795350): tyrosine-protein kinase JAK1 [K11217; EC 2.7.10.2]
  STAT1 (123798145): signal transducer and activator of transcription 1-alpha/beta isoform X1 [K11220]
  EML4 (123799795): echinoderm microtubule-associated protein-like 4 isoform X1 [K15420]
  NFATC2 (123799385): nuclear factor of activated T-cells, cytoplasmic 2 isoform X1 [K17332]
  NFATC3 (123803502): nuclear factor of activated T-cells, cytoplasmic 3 isoform X1 [K17333]
  PRKCQ (123802334): protein kinase C theta type isoform X1 [K18052; EC 2.7.11.13]
